# Ascorbate and aldarate metabolism - Struthio camelus australis (South African ostrich)
KEGG pathway scam00053
Organism: Struthio camelus australis (South African ostrich) (Eukaryotes > Animals > Birds > Palaeognathae)
Projected from a reference pathway through KEGG orthologs, so not all of it need apply to this organism.
Class: Metabolism > Carbohydrate metabolism

Ascorbate biosynthesis, animals, glucose-1P => ascorbate (module M00129, complete in this genome)
1) D-Glucose 1-phosphate => UDP-glucose. UTP + D-Glucose 1-phosphate <=> Diphosphate + UDP-glucose (R00289, EC 2.7.7.9). Catalysed by UTP--glucose-1-phosphate uridylyltransferase: UGP2 (104151851).
2) UDP-glucose => UDP-glucuronate. UDP-glucose + H2O + 2 NAD+ <=> UDP-glucuronate + 2 NADH + 2 H+ (R00286, EC 1.1.1.22). Catalysed by UDPglucose 6-dehydrogenase: 104150474, UGDH (104143085).
3) UDP-glucuronate <=> beta-D-Glucuronoside. UDP-glucuronate + ROH <=> UDP + beta-D-Glucuronoside (R01383, EC 2.4.1.17). Catalysed by glucuronosyltransferase: 104152064, 104148574, 104148577.
4) beta-D-Glucuronoside => D-Glucuronate. H2O + beta-D-Glucuronoside <=> D-Glucuronate + Alcohol (R01478, EC 3.2.1.31). Catalysed by beta-glucuronidase: GUSB (104144715); klotho: KL (104151636).
5) D-Glucuronate <=> L-Gulonate. L-Gulonate + NADP+ <=> D-Glucuronate + NADPH + H+ (R01481, EC 1.1.1.2). Catalysed by alcohol dehydrogenase (NADP+): AKR1A1 (104147986).
6) L-Gulonate <=> L-Gulono-1,4-lactone. L-Gulono-1,4-lactone + H2O <=> L-Gulonate (R02933, EC 3.1.1.17). Catalysed by gluconolactonase: 104138681, 104138682.
7) L-Gulono-1,4-lactone => Ascorbate. L-Gulono-1,4-lactone + Oxygen <=> L-xylo-Hexulonolactone + Hydrogen peroxide (R03184, EC 1.1.3.8). Catalysed by L-gulonolactone oxidase: EPHX2 (104154090). Then: Ascorbate <=> L-xylo-Hexulonolactone (R00647). Non-enzymatic. Alternatively: L-Gulono-1,4-lactone + Oxygen <=> Ascorbate + Hydrogen peroxide (R10053, EC 1.1.3.8). Catalysed by L-gulonolactone oxidase: EPHX2.

Further reactions
  UDP-glucuronate => D-Glucuronate. UDP-glucuronate + H2O <=> UDP + D-Glucuronate (R08615, EC 2.4.1.17). Catalysed by glucuronosyltransferase: 104152064, 104148574, 104148577.
  D-Glucuronolactone <=> D-Glucarate. D-Glucuronolactone + NAD+ + 2 H2O <=> D-Glucarate + NADH + H+ (R02957, EC 1.2.1.3). Catalysed by aldehyde dehydrogenase (NAD+): ALDH2 (104145658), 104142835; aldehyde dehydrogenase family 9 member A1: ALDH9A1 (104142675); aldehyde dehydrogenase family 7 member A1: ALDH7A1 (104150298).
  2,5-Dioxopentanoate <=> 2-Oxoglutarate. 2,5-Dioxopentanoate + NADP+ + H2O <=> 2-Oxoglutarate + NADPH + H+ (R00264, EC 1.2.1.3). Catalysed by aldehyde dehydrogenase (NAD+): ALDH2, 104142835.

Modules complete in this genome
  Ascorbate biosynthesis, animals, glucose-1P => ascorbate (M00129)
